Organism: Sporosarcina luteola. Proteins placed by automatic annotation (unreviewed entries).

Sub-pathway: FAD from FMN
Step 1 of 1: FAD synthase (EC 2.7.7.2); riboflavin kinase (EC 2.7.1.26). Genes: SLU01_02930 (A0A511Z3G3)
  FMN + ATP + H(+) = FAD + diphosphate [RHEA:17237]
  riboflavin + ATP = FMN + ADP + H(+) [RHEA:14357]

Pathway: FAD biosynthesis (cofactor biosynthesis) in Sporosarcina luteola.
